Ascorbate and aldarate metabolism - Enterococcus innesii
KEGG pathway eie00053
Organism: Enterococcus innesii (Prokaryotes > Bacteria > Bacilli > Enterococcus)
Genes are placed on KEGG's reference pathway by orthology. The organism may not use every step.
Class: Metabolism > Carbohydrate metabolism

Reactions
* Ascorbate => L-Ascorbate 6-phosphate. Protein N(pi)-phospho-L-histidine + Ascorbate <=> Protein histidine + L-Ascorbate 6-phosphate (R07671, EC 2.7.1.194). Catalysed by ascorbate PTS system EIIA or EIIAB component: ENLAB_25170; ascorbate PTS system EIIB component: ENLAB_07530, ENLAB_07830, ENLAB_23770, ENLAB_25180; ascorbate PTS system EIIC component: ENLAB_07520, ENLAB_07820, ENLAB_23780, ENLAB_25200.
* L-Ribulose 5-phosphate <=> D-Xylulose 5-phosphate (R05850, EC 5.1.3.4). Catalysed by L-ribulose-5-phosphate 4-epimerase: araD (ENLAB_22730).
